Organism: Azoarcus indigens. Proteins placed by automatic annotation (unreviewed entries).

Sub-pathway: N(2)-acetyl-L-ornithine from L-glutamate
Step 1 of 4: amino-acid N-acetyltransferase (EC 2.3.1.1). Genes: argA (C7389_11365, A0A4R6DVZ8)
  L-glutamate + acetyl-CoA = N-acetyl-L-glutamate + CoA + H(+) [RHEA:24292]
Step 1 of 4: amino-acid N-acetyltransferase (EC 2.3.1.1); glutamate N-acetyltransferase (EC 2.3.1.35). Genes: argJ (C7389_109162, A0A4R6DYN5)
  L-glutamate + acetyl-CoA = N-acetyl-L-glutamate + CoA + H(+) [RHEA:24292]
  N(2)-acetyl-L-ornithine + L-glutamate = N-acetyl-L-glutamate + L-ornithine [RHEA:15349]
Step 2 of 4: acetylglutamate kinase (EC 2.7.2.8). Genes: argB (C7389_104201, A0A4R6E7B0)
  N-acetyl-L-glutamate + ATP = N-acetyl-L-glutamyl 5-phosphate + ADP [RHEA:14629]
Step 3 of 4: N-acetyl-gamma-glutamyl-phosphate reductase (EC 1.2.1.38). Genes: argC (C7389_12248, A0A4R6DQ09)
  N-acetyl-L-glutamate 5-semialdehyde + phosphate + NADP(+) = N-acetyl-L-glutamyl 5-phosphate + NADPH + H(+) [RHEA:21588]
Step 4 of 4: acetylornithine transaminase (EC 2.6.1.11). Genes: argD (C7389_110128, A0A4R6DYR3), argD (C7389_102146, A0A4R6EDE8)
  N(2)-acetyl-L-ornithine + 2-oxoglutarate = N-acetyl-L-glutamate 5-semialdehyde + L-glutamate [RHEA:18049]

Sub-pathway: carbamoyl phosphate from bicarbonate
Step 1 of 1: carbamoyl-phosphate synthase (glutamine-hydrolyzing) (EC 6.3.5.5). Genes: carA (C7389_101435, A0A4R6EFJ3)
  hydrogencarbonate + L-glutamine + 2 ATP + H2O = carbamoyl phosphate + L-glutamate + 2 ADP + phosphate + 2 H(+) [RHEA:18633]
  L-glutamine + H2O = L-glutamate + NH4(+) [RHEA:15889]
Step 1 of 1: carbamoyl-phosphate synthase (glutamine-hydrolyzing) (EC 6.3.5.5); carbamoyl-phosphate synthase (ammonia) (EC 6.3.4.16). Genes: carB (C7389_101434, A0A4V3BP39)
  hydrogencarbonate + L-glutamine + 2 ATP + H2O = carbamoyl phosphate + L-glutamate + 2 ADP + phosphate + 2 H(+) [RHEA:18633]
  hydrogencarbonate + NH4(+) + 2 ATP = carbamoyl phosphate + 2 ADP + phosphate + 2 H(+) [RHEA:18029]

Sub-pathway: L-arginine from L-ornithine and carbamoyl phosphate
Step 1 of 3: ornithine carbamoyltransferase (EC 2.1.3.3). Genes: C7389_102147 (A0A4V3BNW8)
  carbamoyl phosphate + L-ornithine = L-citrulline + phosphate + H(+) [RHEA:19513]
Step 2 of 3: argininosuccinate synthase (EC 6.3.4.5). Genes: argG (C7389_102148, A0A4R6EDE4)
  L-citrulline + L-aspartate + ATP = 2-(N(omega)-L-arginino)succinate + AMP + diphosphate + H(+) [RHEA:10932]
Step 3 of 3: argininosuccinate lyase (EC 4.3.2.1). Genes: argH (C7389_10910, A0A4R6DYD0)
  2-(N(omega)-L-arginino)succinate = fumarate + L-arginine [RHEA:24020]

Pathway: L-arginine biosynthesis (amino-acid biosynthesis) in Azoarcus indigens.
